N(7)-methylguanine-tRNA biosynthesis in Microbotryum saponariae

Class: tRNA modification. Proteins placed by automatic annotation (unreviewed entries).

Member: tRNA (guanine(46)-N(7))-methyltransferase (EC 2.1.1.33). Genes: TRM8 (BZ3500_MVSOF-1268-A1-R1_CHR12-2G03705, A0A2X0M0F2)
  guanosine(46) in tRNA + S-adenosyl-L-methionine = N(7)-methylguanosine(46) in tRNA + S-adenosyl-L-homocysteine [RHEA:42708]
Other members. Genes: BZ3500_MVSOF-1268-A1-R1_CHR2-3G05224 (A0A2X0L7T0)
